Pathway: Hormone signaling - Acyrthosiphon pisum (pea aphid)
KEGG pathway api04081
Organism: Acyrthosiphon pisum (pea aphid) (Eukaryotes > Animals > Insects > other Insecta)
The steps and any description are KEGG's general ones. This genome's genes are matched to them by orthology.
Class: Environmental Information Processing > Signaling molecules and interaction

## Interactions and regulation (reference wiring, genes placed by orthology)
  Galphaq group (Galphaq, Gbeta13F, Gbeta5, Ggamma30A) activates norpA/Plc21C.
  Urodilatin activates 100167260 [NPR1].
  100167260 [NPR1] activates 3',5'-Cyclic GMP.
  3',5'-Cyclic GMP activates for.
  Dh44-R2/100166470 [CRHR1] activates Galphaq group, Galphai group (Galphai, Galphao, Gbeta13F, Gbeta5, Ggamma30A) and Galphas group (Galphas, Gbeta13F, Gbeta5, Ggamma30A).
  Galphas group activates Ac76E group (Ac76E, Ac3, Ac78C, 100164676 [ADCY1], 100160451 [ADCY5]).
  Ac76E group activates 3',5'-Cyclic AMP.
  3',5'-Cyclic AMP activates Pka-C1/100161173 [PKA]/100163418 [PKA].
  Galphai group inhibits Ac76E group.
  100568898 [HCRTR2]/100570431 [HCRTR2] activates Galphaq group and Galphas group.
  100159283 [PRLHR] activates Galphaq group and Galphai group.
  Dopamine activates 100166029 [DRD1], Dop2R and the complex of 100166029 [DRD1] + Dop2R.
  Dop2R activates Galphai group.
  100166029 [DRD1] activates Galphas group.
  100166029 [DRD1] activates Galphaq group.
  100166029 [DRD1] binds Dop2R.
  Galphai group activates Nos.
  100569479 [IRS1] activates Pi3K92E/100160876 [PIK3R1_2_3]/100164045 [PIK3R1_2_3].
  100163512 [TSHR]/100164576 [TSHR] activates Galphas group and Galphaq group.
  hop activates 100161101 [STAT5B].
  100169111 [GHSR] activates Galphas group and Galphaq group.
  3',5'-Cyclic AMP activates Epac.
  cta group (cta, Gbeta13F, Gbeta5, Ggamma30A) activates 100160039 [RHOA]/100162082 [RHOA]/100165277 [RHOA].
  100167170 [SMAD1]/100169512 [SMAD1] activates Med group (Med, 100162614 [SMAD4], 100164543 [SMAD4], 100167677 [SMAD4]).
  Src64B activates Pi3K92E/100160876 [PIK3R1_2_3]/100164045 [PIK3R1_2_3].

## Genes
  Galphaq (100163208): guanine nucleotide-binding protein G(q) subunit alpha isoform X1 [K04634]
  Gbeta13F (100168225): guanine nucleotide-binding protein G(I)/G(S)/G(T) subunit beta-1 [K04536]
  Gbeta5 (100162789): guanine nucleotide-binding protein subunit beta-5 [K04539]
  Ggamma30A (100161117): guanine nucleotide-binding protein subunit gamma-e [K04547]
  norpA (100162131): 1-phosphatidylinositol 4,5-bisphosphate phosphodiesterase isoform X2 [K05858; EC 3.1.4.11]
  Plc21C (100166756): 1-phosphatidylinositol 4,5-bisphosphate phosphodiesterase classes I and II [K05858; EC 3.1.4.11]
  Galphas (100159067): guanine nucleotide-binding protein G(s) subunit alpha [K04632]
  100164676: uncharacterized protein LOC100164676 isoform X1 [K08041; EC 4.6.1.1]
  Ac76E (100164066): adenylate cyclase type 2 [K08042; EC 4.6.1.1]
  Ac3 (100163190): adenylate cyclase type 3 [K08043; EC 4.6.1.1]
  100160451: adenylate cyclase type 5 isoform X1 [K08045; EC 4.6.1.1]
  Ac78C (100161699): adenylyl cyclase 78C isoform X1 [K08048; EC 4.6.1.1]
  Pka-C1 (100159120): cAMP-dependent protein kinase catalytic subunit 1 [K04345; EC 2.7.11.11]
  100161173: cAMP-dependent protein kinase catalytic subunit alpha-like [K04345; EC 2.7.11.11]
  100163418: cAMP-dependent protein kinase catalytic subunit beta-like [K04345; EC 2.7.11.11]
  Galphai (100164033): guanine nucleotide-binding protein G(i) subunit alpha [K04630]
  Galphao (100168757): guanine nucleotide binding protein (G protein), alpha activating activity polypeptide O [K04534]
  100166470: diuretic hormone receptor [K04578]
  Dh44-R2 (100572659): diuretic hormone receptor isoform X1 [K04578]
  100159283: G-protein coupled receptor-like [K04314]
  100568898: orexin receptor type 2-like [K04239]
  100570431: gastrin/cholecystokinin type B receptor-like [K04239]
  100163512: lutropin-choriogonadotropic hormone receptor-like isoform X1 [K04249]
  100164576: lutropin-choriogonadotropic hormone receptor-like [K04249]
  hop (100167312): tyrosine-protein kinase hopscotch [K04447; EC 2.7.10.2]
  100161101: signal transducer and activator of transcription 5B isoform X3 [K11224]
  Epac (100162065): rap guanine nucleotide exchange factor 4 [K04351]
  kar (100161392): solute carrier family 16, member 10 [K08187]
  Src64B (100160649): tyrosine-protein kinase Src64B [K05704; EC 2.7.10.2]
  100167260: atrial natriuretic peptide receptor 1 isoform X1 [K12323; EC 4.6.1.2]
  for (100168151): cGMP-dependent protein kinase, isozyme 2 forms cD5/T2 [K07376; EC 2.7.11.12]
  100166029: dopamine receptor 1-like [K04144]
  Dop2R (100166556): dopamine D2-like receptor [K04145]
  Nos (100160390): nitric oxide synthase, salivary gland isoform X1 [K13240; EC 1.14.13.39]
  100169635: uncharacterized protein LOC100169635 [K05459]
  100569479: insulin receptor substrate 1 isoform X1 [K16172]
  Pi3K92E (100160001): phosphatidylinositol 4,5-bisphosphate 3-kinase catalytic subunit delta isoform [K00922; EC 2.7.1.153]
  100160876: phosphatidylinositol 3-kinase regulatory subunit gamma [K02649]
  100164045: phosphatidylinositol 3-kinase regulatory subunit gamma [K02649]
  100161832: insulin [K04526]
  100568938: LIRP-like [K04526]
  100570058: bombyxin B-8-like [K04526]
  100574788: bombyxin C-1-like [K04526]
  100575361: bombyxin C-2-like [K04526]
  100169111: ecdysis triggering hormone receptor subtype-A [K04284]
  cta (100165181): guanine nucleotide-binding protein subunit alpha homolog isoform X1 [K04346]
  100160039: transforming protein Rho-like [K04513]
  100162082: transforming protein Rho-like [K04513]
  100165277: ras-like GTP-binding protein Rho1 [K04513]
  100169150: uncharacterized protein LOC100169150 [K04675; EC 2.7.11.30]
  100167815: bone morphogenetic protein receptor type-1B [K13578; EC 2.7.11.30]
  100167170: protein mothers against dpp [K04676]
  100169512: protein mothers against dpp [K04676]
  Med (100158948): mothers against decapentaplegic homolog 4 isoform X1 [K04501]
  100162614: mothers against decapentaplegic homolog 4 [K04501]
  100164543: mothers against decapentaplegic homolog 4-like [K04501]
  100167677: mothers against decapentaplegic homolog 4-like [K04501]
  AdipoR (100160637): uncharacterized protein LOC100160637 [K07297]
  100161609: serine/threonine-protein kinase STK11 [K07298; EC 2.7.11.1]
  AkhR (100161233): gonadotropin-releasing hormone receptor isoform X1 [K28251]
